L-histidine biosynthesis in Natrarchaeobaculum sulfurireducens

Class: Amino-acid biosynthesis. Proteins placed by automatic annotation (unreviewed entries).

Sub-pathway: L-histidine from 5-phospho-alpha-D-ribose 1-diphosphate
Step 1 of 9: ATP phosphoribosyltransferase (EC 2.4.2.17). Genes: hisG (AArcMg_0172, A0A346PL00)
  1-(5-phospho-beta-D-ribosyl)-ATP + diphosphate = 5-phospho-alpha-D-ribose 1-diphosphate + ATP [RHEA:18473]
Step 2 of 9: phosphoribosyl-ATP diphosphatase (EC 3.6.1.31). Genes: hisE (AArcMg_0209, A0A346PL37)
  1-(5-phospho-beta-D-ribosyl)-ATP + H2O = 1-(5-phospho-beta-D-ribosyl)-5'-AMP + diphosphate + H(+) [RHEA:22828]
Step 3 of 9: phosphoribosyl-AMP cyclohydrolase (EC 3.5.4.19). Genes: hisI (AArcMg_0367, A0A346PB24)
  1-(5-phospho-beta-D-ribosyl)-5'-AMP + H2O = 1-(5-phospho-beta-D-ribosyl)-5-[(5-phospho-beta-D-ribosylamino)methylideneamino]imidazole-4-carboxamide [RHEA:20049]
Step 4 of 9: 1-(5-phosphoribosyl)-5-[(5-phosphoribosylamino)methylideneamino]imidazole-4-carboxamide isomerase (EC 5.3.1.16). Genes: hisA (AArcMg_0372, A0A346PLK0)
  1-(5-phospho-beta-D-ribosyl)-5-[(5-phospho-beta-D-ribosylamino)methylideneamino]imidazole-4-carboxamide = 5-[(5-phospho-1-deoxy-D-ribulos-1-ylimino)methylamino]-1-(5-phospho-beta-D-ribosyl)imidazole-4-carboxamide [RHEA:15469]
Step 5 of 9: imidazole glycerol-phosphate synthase (EC 4.3.2.10). Genes: hisF (AArcMg_1881, A0A346PF28)
  5-[(5-phospho-1-deoxy-D-ribulos-1-ylimino)methylamino]-1-(5-phospho-beta-D-ribosyl)imidazole-4-carboxamide + L-glutamine = D-erythro-1-(imidazol-4-yl)glycerol 3-phosphate + 5-amino-1-(5-phospho-beta-D-ribosyl)imidazole-4-carboxamide + L-glutamate + H(+) [RHEA:24793]
Step 5 of 9: imidazole glycerol-phosphate synthase (EC 4.3.2.10); glutaminase (EC 3.5.1.2). Genes: hisH (AArcMg_0547, A0A346PM25)
  5-[(5-phospho-1-deoxy-D-ribulos-1-ylimino)methylamino]-1-(5-phospho-beta-D-ribosyl)imidazole-4-carboxamide + L-glutamine = D-erythro-1-(imidazol-4-yl)glycerol 3-phosphate + 5-amino-1-(5-phospho-beta-D-ribosyl)imidazole-4-carboxamide + L-glutamate + H(+) [RHEA:24793]
  L-glutamine + H2O = L-glutamate + NH4(+) [RHEA:15889]
Step 6 of 9: imidazoleglycerol-phosphate dehydratase (EC 4.2.1.19). Genes: hisB (AArcMg_0375, A0A346PLK3)
  D-erythro-1-(imidazol-4-yl)glycerol 3-phosphate = 3-(imidazol-4-yl)-2-oxopropyl phosphate + H2O [RHEA:11040]
Step 7 of 9: histidinol-phosphate transaminase (EC 2.6.1.9). Genes: hisC (AArcMg_2245, A0A346PRU7)
  L-histidinol phosphate + 2-oxoglutarate = 3-(imidazol-4-yl)-2-oxopropyl phosphate + L-glutamate [RHEA:23744]
Step 8 of 9: histidinol-phosphatase (EC 3.1.3.15). Genes: AArcMg_1564 (A0A346PPY1)
  L-histidinol phosphate + H2O = L-histidinol + phosphate [RHEA:14465]
Step 9 of 9: histidinol dehydrogenase (EC 1.1.1.23). Genes: hisD (AArcMg_1943, A0A346PR05)
  L-histidinol + 2 NAD(+) + H2O = L-histidine + 2 NADH + 3 H(+) [RHEA:20641]
